One subsystem of EMBL GEMs Mycobacterium sinense 852014 51077 SCH5608930 a, a genome-scale metabolic model of Mycobacterium sinense 852014 51077 SCH5608930 a: 11 reactions and 13 genes.
The model file names no subsystems; reactions are grouped by the subsystem or pathway that their identifiers have in BiGG, VMH, KEGG or MetaCyc, so a group may be only a fragment of its pathway.

1. Acetate kinase, EC 2.7.2.15
   Acetate + ATP ⇌ Acetyl phosphate + ADP  (cytosol)
   Genes: WP_064856513.1

2. Phosphotransacetylase, EC 2.3.1.8
   Acetyl-CoA + Phosphate ⇌ Acetyl phosphate + Coenzyme A  (cytosol)
   Genes: WP_064856514.1

3. Acetyl-CoA synthetase, EC 6.2.1.1
   Acetate + ATP + Coenzyme A → Acetyl-CoA + AMP + Diphosphate  (cytosol)
   Genes: WP_064855879.1 or WP_064856025.1

4. Acetaldehyde dehydrogenase (acetylating), EC 1.2.1.10
   Acetaldehyde + Coenzyme A + Nicotinamide adenine dinucleotide ⇌ Acetyl-CoA + H+ + Nicotinamide adenine dinucleotide - reduced  (cytosol)
   Genes: WP_064856185.1

5. Aldose reductase (acetol)
   Acetol + H+ + Nicotinamide adenine dinucleotide phosphate - reduced → (S)-Propane-1,2-diol + Nicotinamide adenine dinucleotide phosphate  (cytosol)

6. (S)-Malate:(acceptor) oxidoreductase, EC 1.1.5.4
   Flavin adenine dinucleotide oxidized + L-Malate → Flavin adenine dinucleotide reduced + Oxaloacetate  (cytosol)
   Genes: WP_082947315.1

7. D-Lactaldehyde NAD+ oxidoreductase (glutathione-formylating)
   Reduced glutathione + D-Lactaldehyde + Nicotinamide adenine dinucleotide ⇌ H+ + (R)-S-Lactoylglutathione + Nicotinamide adenine dinucleotide - reduced  (cytosol)
   Genes: WP_064853498.1 or WP_064854403.1 or WP_064855636.1

8. L LACD
   L-Lactate + 2 Ferricytochrome c → Pyruvate + 2 Ferrocytochrome c C42H53FeN8O6S2  (cytosol)
   Genes: WP_064855841.1

9. Pyruvate decarboxylase, EC 4.1.1.1
   H+ + Pyruvate → Acetaldehyde + CO2  (cytosol)
   Genes: WP_064856389.1

10. Alcohol dehydrogenase  reverse rxn  acetaldehyde   ethanol, EC 1.1.1.71
   Acetaldehyde + H+ + Nicotinamide adenine dinucleotide - reduced → Ethanol + Nicotinamide adenine dinucleotide  (cytosol)
   Genes: WP_064854939.1 or WP_064856590.1

11. Alcohol dehydrogenase (ethanol), EC 1.1.1.71
   Ethanol + Nicotinamide adenine dinucleotide ⇌ Acetaldehyde + H+ + Nicotinamide adenine dinucleotide - reduced  (cytosol)
   Genes: WP_064853498.1 or WP_064854939.1 or WP_064855636.1 or WP_064856590.1

Subsystem: Pyruvate metabolism